Fatty acid metabolism in Gouania willdenowi

Class: Lipid metabolism. Proteins placed by automatic annotation (unreviewed entries).

Member: palmitoyl-CoA hydrolase (EC 3.1.2.2). Genes: acot11b (A0A8C5D909)
  hexadecanoyl-CoA + H2O = hexadecanoate + CoA + H(+) [RHEA:16645]
  tetradecanoyl-CoA + H2O = tetradecanoate + CoA + H(+) [RHEA:40119]
  dodecanoyl-CoA + H2O = dodecanoate + CoA + H(+) [RHEA:30135]
  butanoyl-CoA + H2O = butanoate + CoA + H(+) [RHEA:40111]
Member. Genes: acot11b (A0A8C5D5H7)
  butanoyl-CoA + H2O = butanoate + CoA + H(+) [RHEA:40111]
Other members. Genes: peds1 (A0A8C5EKW2), si:ch211-212o1.2 (A0A8C5HS60)
